MapMan bin: Vesicle trafficking > post-Golgi trafficking > vesicle tethering > HOPS/CORVET tethering complexes > component VPS16/VCL1
Species: Davidia involucrata
Database: MapMan bin assignment (PLAZA 5.0)
Identifier: 22.3.4.9.2
Parent bin: Vesicle trafficking > post-Golgi trafficking > vesicle tethering > HOPS/CORVET tethering complexes

Genes assigned to this bin (1):
- Dinv07955
